GMP biosynthesis in Amycolatopsis jiangsuensis

Class: Purine metabolism. Proteins placed by automatic annotation (unreviewed entries).

Sub-pathway: GMP from XMP (L-Gln route)
Step 1 of 1: GMP synthase (glutamine-hydrolyzing) (EC 6.3.5.2). Genes: guaA (BJY18_003857, A0A840IYU1)
  XMP + L-glutamine + ATP + H2O = GMP + L-glutamate + AMP + diphosphate + 2 H(+) [RHEA:11680]
